MapMan bin: Cytoskeleton organisation > plastid movement > actin stability factor (PMI1)
Species: Malus domestica
Database: MapMan bin assignment (PLAZA 5.0)
Identifier: 20.5.4
Parent bin: Cytoskeleton organisation > plastid movement

Genes assigned to this bin (2):
- MD15G1349600
- MD08G1162900
